Protein modification > protein folding and quality control > N-glycan-dependent machinery > CNX-CRT cycle > CNX lectin chaperone
Arabidopsis thaliana, MapMan bin assignment (Mercator4 X4, Ensembl Plants 39)

Identifier: 18.13.1.1.1
Parent bin: Protein modification > protein folding and quality control > N-glycan-dependent machinery > CNX-CRT cycle

Genes assigned to this bin (2):
- AT5G07340 (Calreticulin family protein)
- CNX1 (calnexin 1)
